Pathway: Penicillin and cephalosporin biosynthesis - Ruminiclostridium cellulolyticum
KEGG pathway cce00311
Organism: Ruminiclostridium cellulolyticum (Prokaryotes > Bacteria > Clostridia > Ruminiclostridium)
Genes are placed on KEGG's reference pathway by orthology. The organism may not use every step.
Class: Metabolism > Biosynthesis of other secondary metabolites

## Reactions
Cephalosporin C => Deacetylcephalosporin C. Cephalosporin C + H2O <=> Deacetylcephalosporin C + Acetate (R03062, EC 3.1.1.41). Catalysed by cephalosporin-C deacetylase: Ccel_0210.
Penicillin => Penicilloic acid. Penicillin + H2O <=> Penicilloic acid (R06363, EC 3.5.2.6). Catalysed by beta-lactamase class A: Ccel_0725.
